Brassinosteroid biosynthesis II

Organism: Cyanidioschyzon merolae
Source: Plant Reactome R-CME-1119456; GO: brassinosteroid biosynthetic process (GO:0016132)

Inferred computationally, by protein orthology, from the curated rice pathway; names of forms and residue numbers follow that pathway's proteins.

Parent pathway: Hormone signaling, transport, and metabolism

Steps (the source gives no order):

Step 1. (22alpha)-hydroxy-campest-4-en-3-one+NADPH->(22alpha)-hydroxy-5alpha-campestan-3-one+NADP+
Inputs: (22alpha)-hydroxy-campest-4-en-3-one + NADPH + H+
Outputs: (22alpha)-hydroxy-5alpha-campestan-3-one + NADP+
Compartment: cytosol
Enzyme or catalyst: 3-oxo-5-alpha-steroid 4-dehydrogenase, 3-oxo-5-alpha-steroid 4-dehydrogenase activity (EC 1.3.99.5)
Where:
  (22alpha)-hydroxy-campest-4-en-3-one = (22S)-22-hydroxycampest-4-en-3-one
  (22alpha)-hydroxy-5alpha-campestan-3-one = (5alpha,22S,24R)-22-hydroxyergostan-3-one
  3-oxo-5-alpha-steroid 4-dehydrogenase = any of CYME_CMO284C, CYME_CMD146C

Step 2. campest-4-en-3-one+NADPH->(5alpha)-campestan-3-one+NADP+
Inputs: campest-4-en-3-one + NADPH + H+
Outputs: (5alpha)-campestan-3-one + NADP+
Compartment: cytosol
Enzyme or catalyst: CYME_CMO284C, oxidoreductase activity, acting on the CH-CH group of donors, NAD or NADP as acceptor (EC 1.3.1)

Genes (2): CYME_CMD146C, CYME_CMO284C